Organism: Oleispira antarctica RB-8. Proteins placed by automatic annotation (unreviewed entries).

Sub-pathway: malonyl-CoA from acetyl-CoA
Step 1 of 1: biotin carboxylase (EC 6.3.4.14). Genes: OLEAN_C15100 (R4YLL7)
  N(6)-biotinyl-L-lysyl-[protein] + hydrogencarbonate + ATP = N(6)-carboxybiotinyl-L-lysyl-[protein] + ADP + phosphate + H(+) [RHEA:13501]

Pathway: malonyl-CoA biosynthesis (lipid metabolism) in Oleispira antarctica RB-8.
